One subsystem of EMBL GEMs Mariniphaga anaerophila DSM 26910, a genome-scale metabolic model of Mariniphaga anaerophila DSM 26910: 3 reactions and 3 genes.
The model file names no subsystems; reactions are grouped by the subsystem or pathway that their identifiers have in BiGG, VMH, KEGG or MetaCyc, so a group may be only a fragment of its pathway.

reaction | equation | compartment | EC | gene rule | PMID
Deoxycytidine kinase | ATP + Deoxycytidine -> ADP + DCMP + H+ | cytosol | 2.7.1.145, 2.7.1.213, 2.7.1.74 | WP_073000689.1 | -
Deoxyinosine kinase | ATP + Deoxyinosine -> ADP + DIMP | cytosol | - | WP_073002724.1 | -
Phosphoribosylaminoimidazole synthetase | ATP + 2-(Formamido)-N1-(5-phospho-D-ribosyl)acetamidine -> ADP + 5-amino-1-(5-phospho-D-ribosyl)imidazole + H+ + Phosphate | cytosol | 6.3.3.1 | WP_073001832.1 | -

Genes: WP_073000689.1, WP_073002724.1, WP_073001832.1

Subsystem: Nucleotides and nucleic acids